Protein glycosylation in Metschnikowia pulcherrima

Class: Protein modification. Proteins placed by automatic annotation (unreviewed entries).

Member: dolichyl-phosphate-mannose--protein mannosyltransferase (EC 2.4.1.109). Genes: HF325_001575 (A0A8H7GWC5)
  a di-trans,poly-cis-dolichyl beta-D-mannosyl phosphate + L-seryl-[protein] = 3-O-(alpha-D-mannosyl)-L-seryl-[protein] + a di-trans,poly-cis-dolichyl phosphate + H(+) [RHEA:17377]
  a di-trans,poly-cis-dolichyl beta-D-mannosyl phosphate + L-threonyl-[protein] = 3-O-(alpha-D-mannosyl)-L-threonyl-[protein] + a di-trans,poly-cis-dolichyl phosphate + H(+) [RHEA:53396]
Member: dolichyl-phosphate beta-D-mannosyltransferase (EC 2.4.1.83). Genes: HF325_001604 (A0A8H7GX04)
  a di-trans,poly-cis-dolichyl phosphate + GDP-alpha-D-mannose = a di-trans,poly-cis-dolichyl beta-D-mannosyl phosphate + GDP [RHEA:21184]
Member: dolichyl-diphosphooligosaccharide--protein glycotransferase (EC 2.4.99.18). Genes: HF325_000660 (A0A8H7LEU7)
  a di-trans,poly-cis-dolichyl diphosphooligosaccharide + L-asparaginyl-[protein] = N(4)-(oligosaccharide-(1->4)-N-acetyl-beta-D-glucosaminyl-(1->4)-N-acetyl-beta-D-glucosaminyl)-L-asparaginyl-[protein] + a di-trans,poly-cis-dolichyl diphosphate + H(+) [RHEA:22980]
Member: GDP-Man:Man2GlcNAc2-PP-dolichol alpha-1,6-mannosyltransferase (EC 2.4.1.257); GDP-Man:Man1GlcNAc2-PP-dolichol alpha-1,3-mannosyltransferase (EC 2.4.1.132). Genes: HF325_004170 (A0A8H7GSD3)
  an alpha-D-Man-(1->3)-beta-D-Man-(1->4)-beta-D-GlcNAc-(1->4)-alpha-D-GlcNAc-diphospho-di-trans,poly-cis-dolichol + GDP-alpha-D-mannose = an alpha-D-Man-(1->3)-[alpha-D-Man-(1->6)]-beta-D-Man-(1->4)-beta-D-GlcNAc-(1->4)-alpha-D-GlcNAc-diphospho-di-trans,poly-cis-dolichol + GDP + H(+) [RHEA:29519]
  a beta-D-Man-(1->4)-beta-D-GlcNAc-(1->4)-alpha-D-GlcNAc-diphospho-di-trans,poly-cis-dolichol + GDP-alpha-D-mannose = an alpha-D-Man-(1->3)-beta-D-Man-(1->4)-beta-D-GlcNAc-(1->4)-alpha-D-GlcNAc-diphospho-di-trans,poly-cis-dolichol + GDP + H(+) [RHEA:29515]
Member: GDP-Man:Man3GlcNAc2-PP-dolichol alpha-1,2-mannosyltransferase (EC 2.4.1.131). Genes: HF325_002142 (A0A8H7GTV4)
  an alpha-D-Man-(1->3)-[alpha-D-Man-(1->6)]-beta-D-Man-(1->4)-beta-D-GlcNAc-(1->4)-alpha-D-GlcNAc-diphospho-di-trans,poly-cis-dolichol + 2 GDP-alpha-D-mannose = an alpha-D-Man-(1->2)-alpha-D-Man-(1->2)-alpha-D-Man-(1->3)-[alpha-D-Man-(1->6)]-beta-D-Man-(1->4)-beta-D-GlcNAc-(1->4)-alpha-D-GlcNAc-diphospho-di-trans,poly-cis-dolichol + 2 GDP + 2 H(+) [RHEA:29523]
Member: dolichyl-P-Man:Man5GlcNAc2-PP-dolichol alpha-1,3-mannosyltransferase (EC 2.4.1.258). Genes: HF325_003261 (A0A8H7GTB6)
  an alpha-D-Man-(1->2)-alpha-D-Man-(1->2)-alpha-D-Man-(1->3)-[alpha-D-Man-(1->6)]-beta-D-Man-(1->4)-beta-D-GlcNAc-(1->4)-alpha-D-GlcNAc-diphospho-di-trans,poly-cis-dolichol + a di-trans,poly-cis-dolichyl beta-D-mannosyl phosphate = an alpha-D-Man-(1->2)-alpha-D-Man-(1->2)-alpha-D-Man-(1->3)-[alpha-D-Man-(1->3)-alpha-D-Man-(1->6)]-beta-D-Man-(1->4)-beta-D-GlcNAc-(1->4)-alpha-D-GlcNAc-diphospho-di-trans,poly-cis-dolichol + a di-trans,poly-cis-dolichyl phosphate + H(+) [RHEA:29527]
Member: dolichyl-P-Man:Man7GlcNAc2-PP-dolichol alpha-1,6-mannosyltransferase (EC 2.4.1.260). Genes: HF325_002714 (A0A8H7GVU0)
  an alpha-D-Man-(1->2)-alpha-D-Man-(1->2)-alpha-D-Man-(1->3)-[alpha-D-Man-(1->2)-alpha-D-Man-(1->3)-alpha-D-Man-(1->6)]-beta-D-Man-(1->4)-beta-D-GlcNAc-(1->4)-alpha-D-GlcNAc-diphospho-di-trans,poly-cis-dolichol + a di-trans,poly-cis-dolichyl beta-D-mannosyl phosphate = an alpha-D-Man-(1->2)-alpha-D-Man-(1->2)-alpha-D-Man-(1->3)-[alpha-D-Man-(1->2)-alpha-D-Man-(1->3)-[alpha-D-Man-(1->6)]-alpha-D-Man-(1->6)]-beta-D-Man-(1->4)-beta-D-GlcNAc-(1->4)-alpha-D-GlcNAc-diphospho-di-trans,poly-cis-dolichol + a di-trans,poly-cis-dolichyl phosphate + H(+) [RHEA:29535]
Member: dolichyl-P-Glc:Glc2Man9GlcNAc2-PP-dolichol alpha-1,2-glucosyltransferase (EC 2.4.1.256). Genes: HF325_004139 (A0A8H7GQS2)
  an alpha-D-Glc-(1->3)-alpha-D-Glc-(1->3)-alpha-D-Man-(1->2)-alpha-D-Man-(1->2)-alpha-D-Man-(1->3)-[alpha-D-Man-(1->2)-alpha-D-Man-(1->3)-[alpha-D-Man-(1->2)-alpha-D-Man-(1->6)]-alpha-D-Man-(1->6)]-beta-D-Man-(1->4)-beta-D-GlcNAc-(1->4)-alpha-D-GlcNAc-diphospho-di-trans,poly-cis-dolichol + a di-trans,poly-cis-dolichyl beta-D-glucosyl phosphate = a alpha-D-Glc-(1->2)-alpha-D-Glc-(1->3)-alpha-D-Glc-(1->3)-alpha-D-Man-(1->2)-alpha-D-Man-(1->2)-alpha-D-Man-(1->3)-[alpha-D-Man-(1->2)-alpha-D-Man-(1->3)-[alpha-D-Man-(1->2)-alpha-D-Man-(1->6)]-alpha-D-Man-(1->6)]-beta-D-Man-(1->4)-beta-D-GlcNAc-(1->4)-alpha-D-GlcNAc-diphospho-di-trans,poly-cis-dolichol + a di-trans,poly-cis-dolichyl phosphate + H(+) [RHEA:29543]
Member: dolichyl-P-Glc:Glc1Man9GlcNAc2-PP-dolichol alpha-1,3-glucosyltransferase (EC 2.4.1.265). Genes: HF325_002235 (A0A8H7GSM2), HF325_005922 (A0A8H7L781)
  an alpha-D-Glc-(1->3)-alpha-D-Man-(1->2)-alpha-D-Man-(1->2)-alpha-D-Man-(1->3)-[alpha-D-Man-(1->2)-alpha-D-Man-(1->3)-[alpha-D-Man-(1->2)-alpha-D-Man-(1->6)]-alpha-D-Man-(1->6)]-beta-D-Man-(1->4)-beta-D-GlcNAc-(1->4)-alpha-D-GlcNAc-diphospho-di-trans,poly-cis-dolichol + a di-trans,poly-cis-dolichyl beta-D-glucosyl phosphate = an alpha-D-Glc-(1->3)-alpha-D-Glc-(1->3)-alpha-D-Man-(1->2)-alpha-D-Man-(1->2)-alpha-D-Man-(1->3)-[alpha-D-Man-(1->2)-alpha-D-Man-(1->3)-[alpha-D-Man-(1->2)-alpha-D-Man-(1->6)]-alpha-D-Man-(1->6)]-beta-D-Man-(1->4)-beta-D-GlcNAc-(1->4)-alpha-D-GlcNAc-diphospho-di-trans,poly-cis-dolichol + a di-trans,poly-cis-dolichyl phosphate + H(+) [RHEA:31307]
Member: ditrans,polycis-polyprenyl diphosphate synthase [(2E,6E)-farnesyl diphosphate specific] (EC 2.5.1.87). Genes: HF325_003843 (A0A8H7GRQ2)
  n isopentenyl diphosphate + (2E,6E)-farnesyl diphosphate = a di-trans,poly-cis-polyprenyl diphosphate + n diphosphate [RHEA:53008]
Member: dolichyl-phosphate-mannose--protein mannosyltransferase (EC 2.4.1.109). Genes: HF325_004510 (A0A8H7GQC6), HF325_002087 (A0A8H7GUG3), HF325_000161 (A0A8H7GVW6), HF325_002409 (A0A8H7LC99)
  a di-trans,poly-cis-dolichyl beta-D-mannosyl phosphate + L-threonyl-[protein] = 3-O-(alpha-D-mannosyl)-L-threonyl-[protein] + a di-trans,poly-cis-dolichyl phosphate + H(+) [RHEA:53396]
  a di-trans,poly-cis-dolichyl beta-D-mannosyl phosphate + L-seryl-[protein] = 3-O-(alpha-D-mannosyl)-L-seryl-[protein] + a di-trans,poly-cis-dolichyl phosphate + H(+) [RHEA:17377]
Other members. Genes: HF325_006476 (A0A8H7GK69), HF325_006625 (A0A8H7GP01), HF325_005296 (A0A8H7GPT7), HF325_003223 (A0A8H7GV27), HF325_003703 (A0A8H7GW04), HF325_000581 (A0A8H7GWM8), HF325_002703 (A0A8H7GXC9), HF325_000163 (A0A8H7LC65)
